External stimuli response > carbon dioxide > sensing and signalling > signal transducer kinase (CBC)
Asparagus officinalis, MapMan bin assignment (PLAZA 5.0)

Identifier: 26.2.1.4
Parent bin: External stimuli response > carbon dioxide > sensing and signalling

Genes assigned to this bin (2):
- evm.TU.AsparagusV1_01.2790.V1.1
- evm.TU.AsparagusV1_01.3289.V1.1
